MapMan bin: Chromatin organisation > post-translational histone modification > histone phosphorylation
Species: Trochodendron aralioides
Database: MapMan bin assignment (PLAZA 5.0)
Identifier: 12.3.5
Parent bin: Chromatin organisation > post-translational histone modification
Child terms with annotated genes: Chromatin organisation > post-translational histone modification > histone phosphorylation > protein kinase (AURORA) (6); Chromatin organisation > post-translational histone modification > histone phosphorylation > protein kinase (MLK) (8); Chromatin organisation > post-translational histone modification > histone phosphorylation > protein kinase (Haspin) (1)

Chromatin organisation > post-translational histone modification > histone phosphorylation > protein kinase (AURORA) (6):
- TAR626G1649
- TAR383G0249
- TAR375G1088
- TAR636G0124
- TAR374G0747
- TAR626G0999

Chromatin organisation > post-translational histone modification > histone phosphorylation > protein kinase (MLK) (8):
TAR636G2419, TAR623G0617, TAR624G1225, TAR623G1275, TAR624G1310, TAR636G0136, TAR636G1616, TAR633G2823

Chromatin organisation > post-translational histone modification > histone phosphorylation > protein kinase (Haspin) (1):
TAR633G1110
